A KEGG organism pathway
Organism: Ruminiclostridium papyrosolvens (Prokaryotes > Bacteria > Clostridia > Ruminiclostridium)
The steps and any description are KEGG's general ones. This genome's genes are matched to them by orthology.

Reactions:
- di-trans,poly-cis-Undecaprenyl diphosphate => di-trans,poly-cis-Undecaprenyl phosphate. di-trans,poly-cis-Undecaprenyl diphosphate + H2O <=> di-trans,poly-cis-Undecaprenyl phosphate + Orthophosphate (R05627, EC 3.6.1.27). Catalysed by undecaprenyl-diphosphatase: P0092_16740.
- N-Acetyl-alpha-D-glucosaminyl-diphospho-ditrans,octacis-undecaprenol + UDP-N-acetyl-D-mannosamine => N-Acetyl-beta-D-mannosaminyl-(1->4)-N-acetyl-alpha-D-glucosaminyl-diphospho-ditrans,octacis-undecaprenol. UDP-N-acetyl-D-mannosamine + N-Acetyl-alpha-D-glucosaminyl-diphospho-ditrans,octacis-undecaprenol <=> N-Acetyl-beta-D-mannosaminyl-(1->4)-N-acetyl-alpha-D-glucosaminyl-diphospho-ditrans,octacis-undecaprenol + UDP (R06129, EC 2.4.1.187). Catalysed by N-acetylglucosaminyldiphosphoundecaprenol N-acetyl-beta-D-mannosaminyltransferase: P0092_19825.
- UDP-D-glucose + 1,2-Diacyl-sn-glycerol => beta-Glc-DAG. UDP-D-glucose + 1,2-Diacyl-sn-glycerol <=> UDP + beta-Glc-DAG (R12898, EC 2.4.1.315). Catalysed by processive 1,2-diacylglycerol beta-glucosyltransferase: P0092_00185, P0092_07730.
- UDP-D-glucose + beta-Glc-DAG => Glc2-DAG. UDP-D-glucose + beta-Glc-DAG <=> UDP + Glc2-DAG (R12899, EC 2.4.1.315). Catalysed by processive 1,2-diacylglycerol beta-glucosyltransferase: P0092_00185, P0092_07730.
- Phosphatidylglycerol + Glc2-DAG => GroP-Glc2DAG. Phosphatidylglycerol + Glc2-DAG <=> 1,2-Diacyl-sn-glycerol + GroP-Glc2DAG (R12900, EC 2.7.8.20). Catalysed by lipoteichoic acid synthase: P0092_02130, P0092_10845, P0092_12500, P0092_20700.
- Phosphatidylglycerol + GroP-Glc2DAG => Polyglycerolphosphate lipoteichoic acid. n Phosphatidylglycerol + GroP-Glc2DAG <=> n 1,2-Diacyl-sn-glycerol + Polyglycerolphosphate lipoteichoic acid (R12901). Catalysed by lipoteichoic acid synthase: P0092_02130, P0092_10845, P0092_12500, P0092_20700.
- Phosphatidylglycerol + GroP-Gal-Glc-DAG => Polyglycerolphosphate lipoteichoic acid. n Phosphatidylglycerol + GroP-Gal-Glc-DAG <=> n 1,2-Diacyl-sn-glycerol + Polyglycerolphosphate lipoteichoic acid (R12813). Catalysed by lipoteichoic acid synthase: P0092_02130, P0092_10845, P0092_12500, P0092_20700.

Other genes on the map:
- P0092_10095: LCP family protein [K01005; EC 2.7.8.-]
- P0092_11985: LCP family protein [K01005; EC 2.7.8.-]

This pathway is Teichoic acid biosynthesis - Ruminiclostridium papyrosolvens.
KEGG pathway rpay00552
Class: Metabolism > Glycan biosynthesis and metabolism
